Aminosugar metabolism in Klebsiella oxytoca ERR2221348
Subsystem of AGORA2 Klebsiella oxytoca ERR2221348, a genome-scale metabolic model of Klebsiella oxytoca ERR2221348, version 2.01. It holds 15 reactions and 18 genes.
Reactions are grouped by the subsystem they have in other AGORA2 strains.

1. N-Acetylglucosamine Kinase, EC 2.7.1.59
   N-acetyl-D-glucosamine + ATP → N-acetyl-D-glucosamine 6-phosphate(2-) + ADP + H+  (cytoplasm)

2. N-Acetylglucosamine-6-Phosphate Deacetylase, EC 3.5.1.25
   N-acetyl-D-glucosamine 6-phosphate(2-) + H2O → Acetate + D-Glucosamine 6-phosphate  (cytoplasm)
   Genes: ERR2221348.contigs.RAST.CDS.2896

3. Glucosamine-6-Phosphate Deaminase, EC 3.5.99.6
   D-Glucosamine 6-phosphate + H2O → D-Fructose 6-phosphate + Ammonium  (cytoplasm)
   Genes: ERR2221348.contigs.RAST.CDS.2895

4. Glutamine-Fructose-6-Phosphate Transaminase, EC 2.6.1.16
   D-Fructose 6-phosphate + L-glutamine → D-Glucosamine 6-phosphate + L-glutamate  (cytoplasm)
   Genes: ERR2221348.contigs.RAST.CDS.4693 or ERR2221348.contigs.RAST.CDS.1962 or ERR2221348.contigs.RAST.CDS.1234 or ERR2221348.contigs.RAST.CDS.1233

5. N-acetylmannosamine 6-phosphate epimerase, EC 5.1.3.9
   N-acetyl-D-mannosamine 6-phosphate(2-) ⇌ N-acetyl-D-glucosamine 6-phosphate(2-)  (cytoplasm)
   Genes: ERR2221348.contigs.RAST.CDS.1943

6. N-Acetylneuraminate lyase, EC 4.1.3.3
   N-acetylneuraminate → N-acetyl-D-mannosamine + Pyruvate  (cytoplasm)
   Genes: ERR2221348.contigs.RAST.CDS.2286 or ERR2221348.contigs.RAST.CDS.1940

7. N-Acetyl-D-Mannosamine Kinase, EC 2.7.1.60
   N-acetyl-D-mannosamine + ATP → N-acetyl-D-mannosamine 6-phosphate(2-) + ADP + H+  (cytoplasm)
   Genes: ERR2221348.contigs.RAST.CDS.5164 or ERR2221348.contigs.RAST.CDS.1944 or ERR2221348.contigs.RAST.CDS.3427

8. UDP-N-acetyl-D-glucosamine 2-epimerase (Hydrolysis), EC 3.2.1.183, 5.1.3.14, 5.1.3.7
   H2O + UDP-N-acetyl-alpha-D-glucosamine(2-) ⇌ N-acetyl-D-mannosamine + H+ + UDP  (cytoplasm)
   Genes: ERR2221348.contigs.RAST.CDS.1070

9. Hexokinase (D-Glucosamine:ATP), EC 2.7.1.1, 2.7.1.8
   ATP + D-Glucosamine → ADP + D-Glucosamine 6-phosphate + H+  (cytoplasm)

10. UDP-N-Acetylglucosamine Diphosphorylase, EC 2.7.7.23
   N-Acetyl-D-glucosamine 1-phosphate + H+ + UTP → Diphosphate + UDP-N-acetyl-alpha-D-glucosamine(2-)  (cytoplasm)
   Genes: ERR2221348.contigs.RAST.CDS.1963 and ERR2221348.contigs.RAST.CDS.1963

11. UDP-N-acetylglucosamine 2-epimerase, EC 5.1.3.14
   UDP-N-acetyl-alpha-D-glucosamine(2-) ⇌ UDP-N-acetyl-D-mannosamine  (cytoplasm)
   Genes: ERR2221348.contigs.RAST.CDS.1070

12. UDP-N-acetyl-D-mannosamine oxidoreductase, EC 1.1.1.336
   H2O + 2 NAD+ + UDP-N-acetyl-D-mannosamine → 3 H+ + 2 NADH + UDP-N-acetyl-D-mannosaminouronate  (cytoplasm)
   Genes: ERR2221348.contigs.RAST.CDS.1071

13. UDP-N-Acetylglucosamine 4-Epimerase, EC 5.1.3.7
   UDP-N-acetyl-alpha-D-glucosamine(2-) ⇌ UDP-N-acetyl-D-galactosamine(2-)  (cytoplasm)
   Genes: ERR2221348.contigs.RAST.CDS.565 or ERR2221348.contigs.RAST.CDS.565

14. UDP-N-acetylglucosamine acyltransferase, EC 2.3.1.129
   (R)-3-Hydroxytetradecanoyl-[acyl-carrier protein] + UDP-N-acetyl-alpha-D-glucosamine(2-) ⇌ acyl carrier protein + UDP-3-O-(3-hydroxytetradecanoyl)-N-acetylglucosamine  (cytoplasm)
   Genes: ERR2221348.contigs.RAST.CDS.3262

15. UDP-N-acetylglucosamine 1-carboxyvinyltransferase (EC 2.5.1.7)
   Phosphoenolpyruvate + UDP-N-acetyl-alpha-D-glucosamine(2-) ⇌ phosphate + UDP-N-acetyl-3-O-(1-carboxyvinyl)-D-glucosamine  (cytoplasm)
   Genes: ERR2221348.contigs.RAST.CDS.736

Genes: ERR2221348.contigs.RAST.CDS.2286, ERR2221348.contigs.RAST.CDS.1940, ERR2221348.contigs.RAST.CDS.2896, ERR2221348.contigs.RAST.CDS.1943, ERR2221348.contigs.RAST.CDS.5164, ERR2221348.contigs.RAST.CDS.1944, ERR2221348.contigs.RAST.CDS.3427, ERR2221348.contigs.RAST.CDS.2895, ERR2221348.contigs.RAST.CDS.4693, ERR2221348.contigs.RAST.CDS.1962, ERR2221348.contigs.RAST.CDS.1234, ERR2221348.contigs.RAST.CDS.1233, ERR2221348.contigs.RAST.CDS.1071, ERR2221348.contigs.RAST.CDS.1070, ERR2221348.contigs.RAST.CDS.565, ERR2221348.contigs.RAST.CDS.3262, ERR2221348.contigs.RAST.CDS.736, ERR2221348.contigs.RAST.CDS.1963